Organism: Chondrus crispus
Source: MapMan bin assignment (Mercator4 X4, Ensembl Plants 39)

Genes assigned to this bin (3):
- CHC_T00008381001 (Monogalactosyldiacylglycerol synthase fragment, family GT28)
- CHC_T00008619001 (Monogalactosyldiacylglycerol synthase, family GT28)
- CHC_T00009002001 (Monogalactosyldiacylglycerol synthase fragment, family GT28)

MapMan bin: Lipid metabolism > galactolipid and sulfolipid synthesis > monogalactosyldiacylglycerol synthase
Identifier: 5.3.1
Parent bin: Lipid metabolism > galactolipid and sulfolipid synthesis
